L-threonine degradation via oxydo-reductase pathway in Niabella soli DSM 19437

Class: Amino-acid degradation. Proteins placed by automatic annotation (unreviewed entries).

Sub-pathway: glycine from L-threonine
Step 2 of 2: glycine C-acetyltransferase (EC 2.3.1.29). Genes: kbl (NIASO_14645, W0EZ60)
  glycine + acetyl-CoA = (2S)-2-amino-3-oxobutanoate + CoA [RHEA:20736]
